Organism: Colwellia psychrerythraea. Proteins placed by automatic annotation (unreviewed entries).

Sub-pathway: (S)-dihydroorotate from bicarbonate
Step 1 of 3: carbamoyl-phosphate synthase (glutamine-hydrolyzing) (EC 6.3.5.5); glutaminase (EC 3.5.1.2). Genes: carA (ND2E_0083, A0A099KKN6)
  hydrogencarbonate + L-glutamine + 2 ATP + H2O = carbamoyl phosphate + L-glutamate + 2 ADP + phosphate + 2 H(+) [RHEA:18633]
  L-glutamine + H2O = L-glutamate + NH4(+) [RHEA:15889]
Step 1 of 3: carbamoyl-phosphate synthase (glutamine-hydrolyzing) (EC 6.3.5.5); carbamoyl-phosphate synthase (ammonia) (EC 6.3.4.16). Genes: carB (ND2E_0082, A0A099KJ26)
  hydrogencarbonate + L-glutamine + 2 ATP + H2O = carbamoyl phosphate + L-glutamate + 2 ADP + phosphate + 2 H(+) [RHEA:18633]
  hydrogencarbonate + NH4(+) + 2 ATP = carbamoyl phosphate + 2 ADP + phosphate + 2 H(+) [RHEA:18029]
Step 2 of 3: aspartate carbamoyltransferase (EC 2.1.3.2). Genes: ND2E_1555 (A0A099KUX2)
  carbamoyl phosphate + L-aspartate = N-carbamoyl-L-aspartate + phosphate + H(+) [RHEA:20013]
Step 3 of 3: dihydroorotase (EC 3.5.2.3). Genes: pyrC (ND2E_2219, A0A099KT76)
  (S)-dihydroorotate + H2O = N-carbamoyl-L-aspartate + H(+) [RHEA:24296]

Sub-pathway: orotate from (S)-dihydroorotate (quinone route)
Step 1 of 1: dihydroorotate dehydrogenase (quinone) (EC 1.3.5.2). Genes: pyrD (ND2E_3104, A0A099KNE1)
  (S)-dihydroorotate + a quinone = orotate + a quinol [RHEA:30187]

Sub-pathway: UMP from orotate
Step 1 of 2: orotate phosphoribosyltransferase (EC 2.4.2.10). Genes: pyrE (ND2E_2799, A0A099KPZ0)
  orotidine 5'-phosphate + diphosphate = orotate + 5-phospho-alpha-D-ribose 1-diphosphate [RHEA:10380]
Step 2 of 2: orotidine-5'-phosphate decarboxylase (EC 4.1.1.23). Genes: pyrF (ND2E_3657, A0A099KID6)
  orotidine 5'-phosphate + H(+) = UMP + CO2 [RHEA:11596]

Pathway: UMP biosynthesis via de novo pathway (pyrimidine metabolism) in Colwellia psychrerythraea.
